Organism: Asparagus officinalis
Source: MapMan bin assignment (PLAZA 5.0)

Genes assigned to this bin (2):
- evm.TU.AsparagusV1_08.181.V1.1
- evm.TU.AsparagusV1_10.319.V1.1

MapMan bin: Protein biosynthesis > mRNA quality control > NMD Nonsense-Mediated Decay > effector protein (UPF1)
Identifier: 17.3.2.3
Parent bin: Protein biosynthesis > mRNA quality control > NMD Nonsense-Mediated Decay
